Organism: Nitrospirillum viridazoti CBAmc. Proteins placed by automatic annotation (unreviewed entries).

Sub-pathway: 2-oxobutanoate from pyruvate
Step 1 of 3: (R)-citramalate synthase (EC 2.3.3.21). Genes: Y958_06450 (A0A248JP29)
  pyruvate + acetyl-CoA + H2O = (3R)-citramalate + CoA + H(+) [RHEA:19045]

Sub-pathway: L-isoleucine from 2-oxobutanoate
Step 1 of 4: acetolactate synthase (EC 2.2.1.6). Genes: Y958_03405 (A0A248JNB7), Y958_03410 (A0A248JUJ7)
  2 pyruvate + H(+) = (2S)-2-acetolactate + CO2 [RHEA:25249]
Step 2 of 4: ketol-acid reductoisomerase (NADP(+)) (EC 1.1.1.86); ketol-acid reductoisomerase [NAD(P)(+)] (EC 1.1.1.383). Genes: ilvC (Y958_03415, A0A248JNA7)
  (2R)-2,3-dihydroxy-3-methylbutanoate + NADP(+) = (2S)-2-acetolactate + NADPH + H(+) [RHEA:22068]
  (2R,3R)-2,3-dihydroxy-3-methylpentanoate + NADP(+) = (S)-2-ethyl-2-hydroxy-3-oxobutanoate + NADPH + H(+) [RHEA:13493]
Step 3 of 4: dihydroxy-acid dehydratase (EC 4.2.1.9). Genes: ilvD (Y958_22730, A0A248K059)
  (2R,3R)-2,3-dihydroxy-3-methylpentanoate = (S)-3-methyl-2-oxopentanoate + H2O [RHEA:27694]
  (2R)-2,3-dihydroxy-3-methylbutanoate = 3-methyl-2-oxobutanoate + H2O [RHEA:24809]
Step 4 of 4: branched-chain-amino-acid transaminase (EC 2.6.1.42). Genes: Y958_25795 (A0A248K1K2)
  L-isoleucine + 2-oxoglutarate = (S)-3-methyl-2-oxopentanoate + L-glutamate [RHEA:24801]
  L-leucine + 2-oxoglutarate = 4-methyl-2-oxopentanoate + L-glutamate [RHEA:18321]
  L-valine + 2-oxoglutarate = 3-methyl-2-oxobutanoate + L-glutamate [RHEA:24813]
Step 4 of 4: branched-chain-amino-acid transaminase (EC 2.6.1.42). Genes: Y958_27300 (A0A248K1G8)
  L-isoleucine + 2-oxoglutarate = (S)-3-methyl-2-oxopentanoate + L-glutamate [RHEA:24801]
  L-valine + 2-oxoglutarate = 3-methyl-2-oxobutanoate + L-glutamate [RHEA:24813]
  L-leucine + 2-oxoglutarate = 4-methyl-2-oxopentanoate + L-glutamate [RHEA:18321]

Pathway: L-isoleucine biosynthesis (amino-acid biosynthesis) in Nitrospirillum viridazoti CBAmc.
